Organism: Halopolyspora algeriensis. Proteins placed by automatic annotation (unreviewed entries).

Member. Genes: DFQ14_10561 (A0A368VQI7)
  a CDP-1,2-diacyl-sn-glycerol + 1D-myo-inositol 3-phosphate = a 1,2-diacyl-sn-glycero-3-phospho-(1D-myo-inositol-3-phosphate) + CMP + H(+) [RHEA:60504]
  1,2-di-(9Z-octadecenoyl)-sn-glycero-3-cytidine-5'-diphosphate + 1D-myo-inositol 3-phosphate = 1,2-di-(9Z-octadecenoyl)-sn-glycero-3-phospho-(1D-myo-inositol-3-phosphate) + CMP + H(+) [RHEA:61216]

Pathway: phosphatidylinositol phosphate biosynthesis (phospholipid metabolism) in Halopolyspora algeriensis.
